Regulon: F511_17081 targets
Species: Dorcoceras hygrometricum
Database: PlantRegMap
Method: promoter motif matches that lie in conserved elements or pass the FunTFBS conservation filter

Targets with a functional binding site (FunTFBS) (102):
F511_16030, F511_29854, F511_19130, F511_17456, F511_38562, F511_33965, F511_16295, F511_24670, F511_09149, F511_06046, F511_34108, F511_20558, F511_32797, F511_39863, F511_11201, F511_27150, F511_00209, F511_26700, F511_27730, F511_38007, F511_30003, F511_42302, F511_17934, F511_35834, F511_20602,
F511_34497, F511_20002, F511_32180, F511_25346, F511_35366, F511_09177, F511_28719, F511_38143, F511_21519, F511_35012, F511_39140, F511_02710, F511_37321, F511_32910, F511_16489, F511_23535, F511_15823, F511_21962, F511_13568, F511_30430, F511_21224, F511_07080, F511_00394, F511_08449, F511_35116,
F511_36701, F511_14750, F511_26627, F511_19239, F511_13787, F511_42018, F511_30048, F511_40357, F511_06032, F511_13543, F511_01237, F511_34498, F511_42138, F511_00540, F511_27740, F511_06132, F511_07639, F511_37368, F511_24714, F511_39852, F511_25573, F511_18162, F511_14751, F511_28922, F511_08705,
F511_16662, F511_27647, F511_34883, F511_20084, F511_09909, F511_41908, F511_03537, F511_08304, F511_09517, F511_40165, F511_12696, F511_34051, F511_37933, F511_42492, F511_13965, F511_39992, F511_39475, F511_27169, F511_12878, F511_04432, F511_22923, F511_33321, F511_09866, F511_42740, F511_16526,
F511_21745, F511_24581

Targets with a motif in a conserved element (161):
F511_31297 F511_40216 F511_32234 F511_34007 F511_33458 F511_06175 F511_18460 F511_31554 F511_39405 F511_28388 F511_37714 F511_40865 F511_03256 F511_24956 F511_21667 F511_10114 F511_12871 F511_24319 F511_08562 F511_11151 F511_21661 F511_42777 F511_30185 F511_24049 F511_17230
F511_31211 F511_33762 F511_31317 F511_28592 F511_22280 F511_16082 F511_05606 F511_30987 F511_07238 F511_19064 F511_08326 F511_38934 F511_26526 F511_01583 F511_29747 F511_03924 F511_11501 F511_10743 F511_29458 F511_23208 F511_38265 F511_13393 F511_03063 F511_13108 F511_38154
F511_31039 F511_37940 F511_37913 F511_02079 F511_06588 F511_37969 F511_22515 F511_27090 F511_20033 F511_10802 F511_24198 F511_07246 F511_33737 F511_27589 F511_41862 F511_36852 F511_15890 F511_12844 F511_16652 F511_41752 F511_02534 F511_41640 F511_16656 F511_18799 F511_00851
F511_23854 F511_19929 F511_06916 F511_30856 F511_21686 F511_09374 F511_35448 F511_06894 F511_00992 F511_27360 F511_09521 F511_42158 F511_21108 F511_10532 F511_14589 F511_31617 F511_25706 F511_07289 F511_23499 F511_13800 F511_21200 F511_19269 F511_05097 F511_24813 F511_38084
F511_09118 F511_17033 F511_32067 F511_38067 F511_33883 F511_24850 F511_07134 F511_33053 F511_19475 F511_03796 F511_12795 F511_20972 F511_12472 F511_12166 F511_26871 F511_29162 F511_12663 F511_36506 F511_19497 F511_24362 F511_11445 F511_08183 F511_25642 F511_17064 F511_01049
F511_00291 F511_24331 F511_08876 F511_24486 F511_15675 F511_40113 F511_23265 F511_03962 F511_29367 F511_15111 F511_35092 F511_20983 F511_35323 F511_32125 F511_06367 F511_35175 F511_33267 F511_28997 F511_03829 F511_31721 F511_32536 F511_30407 F511_20489 F511_22812 F511_35356
F511_31265 F511_13559 F511_05321 F511_08750 F511_23934 F511_07816 F511_25001 F511_36162 F511_02206 F511_19534 F511_03322
